A KEGG organism pathway
Organism: Neopusillimonas aestuarii (Prokaryotes > Bacteria > Betaproteobacteria > Neopusillimonas)
Genes are placed on KEGG's reference pathway by orthology. The organism may not use every step.
Only part of this genome's gene assignments is listed here.

Reactions:
  2-Oxo-2,3-dihydrofuran-5-acetate => 3-Oxoadipate. 2-Oxo-2,3-dihydrofuran-5-acetate + H2O <=> 3-Oxoadipate (R02991, EC 3.1.1.24). Catalysed by 3-oxoadipate enol-lactonase: G9Q38_04045, pcaD (G9Q38_11825).
  Cyclohexane-1-carboxylate => trans-4-Hydroxycyclohexanecarboxylate. Cyclohexane-1-carboxylate + 2 Reduced ferredoxin + Oxygen + 2 H+ <=> trans-4-Hydroxycyclohexanecarboxylate + 2 Oxidized ferredoxin + H2O (R13327, EC 1.14.15.40). Catalysed by 3-phenylpropionate/trans-cinnamate dioxygenase ferredoxin reductase component: G9Q38_01990, G9Q38_04200, G9Q38_04615.
  Catechol => 2-Hydroxymuconate semialdehyde. Catechol + Oxygen <=> 2-Hydroxymuconate semialdehyde (R00816, EC 1.13.11.2). Catalysed by catechol 2,3-dioxygenase: G9Q38_03600.
  2-Hydroxy-2,4-pentadienoate => 4-Hydroxy-2-oxopentanoate. 2-Hydroxy-2,4-pentadienoate + H2O <=> 4-Hydroxy-2-oxopentanoate (R02601, EC 4.2.1.80). Catalysed by 2-keto-4-pentenoate hydratase: G9Q38_01275, mhpD (G9Q38_14995).
  4-Hydroxy-2-oxopentanoate => Acetaldehyde + Pyruvate. Acetaldehyde + Pyruvate <=> 4-Hydroxy-2-oxopentanoate (R00750, EC 4.1.3.39). Catalysed by 4-hydroxy 2-oxovalerate aldolase: dmpG (G9Q38_01255), dmpG (G9Q38_15010).
  Acetaldehyde <=> Acetyl-CoA. Acetaldehyde + CoA + NAD+ <=> Acetyl-CoA + NADH + H+ (R00228, EC 1.2.1.10). Catalysed by acetaldehyde dehydrogenase: G9Q38_01260, G9Q38_15005.
  2-Hydroxymuconate semialdehyde => 2-Hydroxymuconate. 2-Hydroxymuconate semialdehyde + NAD+ + H2O <=> 2-Hydroxymuconate + NADH + H+ (R02762, EC 1.2.1.85). Catalysed by aminomuconate-semialdehyde/2-hydroxymuconate-6-semialdehyde dehydrogenase: G9Q38_13475.
  2-Hydroxymuconate <=> gamma-Oxalocrotonate (R03966, EC 5.3.2.6). Catalysed by 4-oxalocrotonate tautomerase: G9Q38_00410, G9Q38_08490.
  gamma-Oxalocrotonate => 2-Hydroxy-2,4-pentadienoate. gamma-Oxalocrotonate <=> 2-Hydroxy-2,4-pentadienoate + CO2 (R02602, EC 4.1.1.77). Catalysed by 2-oxo-3-hexenedioate decarboxylase: G9Q38_15000.
  Benzene-1,2,4-triol => 3-Hydroxy-cis,cis-muconate. Benzene-1,2,4-triol + Oxygen <=> 3-Hydroxy-cis,cis-muconate (R04061, EC 1.13.11.37). Catalysed by hydroxyquinol 1,2-dioxygenase: G9Q38_00545, G9Q38_13405.
  2-Maleylacetate => 3-Oxoadipate. 3-Oxoadipate + NAD+ <=> 2-Maleylacetate + NADH + H+ (R02988, EC 1.3.1.32). Catalysed by maleylacetate reductase: G9Q38_00550.
  3-Oxoadipate => 3-Oxoadipyl-CoA. Succinyl-CoA + 3-Oxoadipate <=> Succinate + 3-Oxoadipyl-CoA (R02990, EC 2.8.3.6). Catalysed by 3-oxoadipate CoA-transferase, alpha subunit: G9Q38_11855; 3-oxoadipate CoA-transferase, beta subunit: G9Q38_11860.
  3-Oxoadipyl-CoA => Succinyl-CoA + Acetyl-CoA. Succinyl-CoA + Acetyl-CoA <=> CoA + 3-Oxoadipyl-CoA (R00829, EC 2.3.1.174). Catalysed by 3-oxoadipyl-CoA thiolase: pcaF (G9Q38_09745).
  2-Maleylacetate => 3-Oxoadipate. 3-Oxoadipate + NADP+ <=> 2-Maleylacetate + NADPH + H+ (R02989, EC 1.3.1.32). Catalysed by maleylacetate reductase: G9Q38_00550.
  3,4-Dihydroxybenzoate => 3-Carboxy-cis,cis-muconate. 3,4-Dihydroxybenzoate + Oxygen <=> 3-Carboxy-cis,cis-muconate (R01631, EC 1.13.11.3). Catalysed by protocatechuate 3,4-dioxygenase, alpha subunit: pcaG (G9Q38_11840); protocatechuate 3,4-dioxygenase, beta subunit: pcaH (G9Q38_11835).
  3-Carboxy-cis,cis-muconate => 2-Carboxy-2,5-dihydro-5-oxofuran-2-acetate. 2-Carboxy-2,5-dihydro-5-oxofuran-2-acetate <=> 3-Carboxy-cis,cis-muconate (R03307, EC 5.5.1.2). Catalysed by 3-carboxy-cis,cis-muconate cycloisomerase: pcaB (G9Q38_11820).
  3,4-Dihydroxybenzoate => 4-Carboxy-2-hydroxymuconate semialdehyde. 3,4-Dihydroxybenzoate + Oxygen <=> 4-Carboxy-2-hydroxymuconate semialdehyde (R01632, EC 1.13.11.8). Catalysed by protocatechuate 4,5-dioxygenase, alpha chain: G9Q38_00385; protocatechuate 4,5-dioxygenase, beta chain: G9Q38_01305.
  Parapyruvate => Pyruvate. Parapyruvate <=> 2 Pyruvate (R00008, EC 4.1.3.17). Catalysed by 4-hydroxy-4-methyl-2-oxoglutarate aldolase: ligK (G9Q38_04090).
  4-Hydroxybenzoate <=> 3,4-Dihydroxybenzoate. 4-Hydroxybenzoate + Oxygen + NADPH + H+ <=> 3,4-Dihydroxybenzoate + NADP+ + H2O (R01298, EC 1.14.13.2). Catalysed by p-hydroxybenzoate 3-monooxygenase: pobA (G9Q38_11870).
  4-Hydroxybenzoyl-CoA => 4-Hydroxybenzoate. 4-Hydroxybenzoyl-CoA + H2O <=> 4-Hydroxybenzoate + CoA (R01301, EC 3.1.2.23). Catalysed by 4-hydroxybenzoyl-CoA thioesterase: G9Q38_02475.
  Benzoyl-CoA => 2,3-Epoxy-2,3-dihydrobenzoyl-CoA. Benzoyl-CoA + NADPH + H+ + Oxygen <=> 2,3-Epoxy-2,3-dihydrobenzoyl-CoA + NADP+ + H2O (R09555, EC 1.14.13.208). Catalysed by benzoyl-CoA 2,3-epoxidase subunit A: boxA (G9Q38_06780); benzoyl-CoA 2,3-epoxidase subunit B: boxB (G9Q38_06775).
  2,3-Epoxy-2,3-dihydrobenzoyl-CoA => 3,4-Didehydroadipyl-CoA semialdehyde. 2,3-Epoxy-2,3-dihydrobenzoyl-CoA + 2 H2O <=> 3,4-Didehydroadipyl-CoA semialdehyde + Formate (R09556, EC 4.1.2.44). Catalysed by benzoyl-CoA-dihydrodiol lyase: G9Q38_06770.
  3,4-Didehydroadipyl-CoA semialdehyde => 3,4-Didehydroadipyl-CoA. 3,4-Didehydroadipyl-CoA semialdehyde + NADP+ + H2O <=> 3,4-Didehydroadipyl-CoA + NADPH + H+ (R09554, EC 1.2.1.77). Catalysed by 3,4-dehydroadipyl-CoA semialdehyde dehydrogenase: G9Q38_06755.
  Glutaryl-CoA => Crotonoyl-CoA. Glutaryl-CoA + Electron-transferring flavoprotein <=> Crotonoyl-CoA + Reduced electron-transferring flavoprotein + CO2 (R02488, EC 1.3.8.6). Catalysed by glutaryl-CoA dehydrogenase: G9Q38_06805.
  Crotonoyl-CoA => (S)-3-Hydroxybutanoyl-CoA. (S)-3-Hydroxybutanoyl-CoA <=> Crotonoyl-CoA + H2O (R03026, EC 4.2.1.17). Catalysed by enoyl-CoA hydratase: G9Q38_00125, G9Q38_09975.
  (S)-3-Hydroxybutanoyl-CoA => Acetoacetyl-CoA. (S)-3-Hydroxybutanoyl-CoA + NADP+ <=> Acetoacetyl-CoA + NADPH + H+ (R01976, EC 1.1.1.157). Catalysed by 3-hydroxybutyryl-CoA dehydrogenase: G9Q38_00045, G9Q38_13245.
  Acetoacetyl-CoA => Acetyl-CoA. 2 Acetyl-CoA <=> CoA + Acetoacetyl-CoA (R00238, EC 2.3.1.9). Catalysed by acetyl-CoA C-acetyltransferase: G9Q38_02840, G9Q38_07675.
  4-Methoxybenzoate => 4-Hydroxybenzoate. 4-Methoxybenzoate + Reduced acceptor + Oxygen <=> 4-Hydroxybenzoate + Formaldehyde + Acceptor + H2O (R01306, EC 1.14.99.15). Catalysed by 4-methoxybenzoate monooxygenase (O-demethylating): G9Q38_04420, G9Q38_04600.
  Benzoate => Benzoyl-CoA. ATP + Benzoate + CoA <=> AMP + Diphosphate + Benzoyl-CoA (R01422, EC 6.2.1.25). Catalysed by benzoate-CoA ligase: G9Q38_06750.
  2,3-Dihydroxybenzoate => Catechol. 2,3-Dihydroxybenzoate <=> Catechol + CO2 (R00821, EC 4.1.1.46). Catalysed by 2,3-dihydroxybenzoate decarboxylase: G9Q38_04170.
  2,3-Dihydroxybenzoate => 3-Carboxy-2-hydroxymuconate semialdehyde. 2,3-Dihydroxybenzoate + Oxygen <=> 3-Carboxy-2-hydroxymuconate semialdehyde (R01507, EC 1.13.11.14). Catalysed by 2,3-dihydroxy-p-cumate/2,3-dihydroxybenzoate 3,4-dioxygenase: G9Q38_13485.
  3-Carboxy-2-hydroxymuconate semialdehyde => 2-Hydroxymuconate semialdehyde. 2-Hydroxymuconate semialdehyde + CO2 <=> 3-Carboxy-2-hydroxymuconate semialdehyde (R02763, EC 4.1.1.-). Catalysed by HCOMODA/2-hydroxy-3-carboxy-muconic semialdehyde decarboxylase: G9Q38_13480.
  3-Hydroxybenzoate => 2,5-Dihydroxybenzoate. 3-Hydroxybenzoate + Oxygen + NADH + H+ <=> 2,5-Dihydroxybenzoate + NAD+ + H2O (R02589, EC 1.14.13.24). Catalysed by 3-hydroxybenzoate 6-monooxygenase: G9Q38_03205, G9Q38_03995, G9Q38_07650.
  2-Hydroxy-2-hydropyrone-4,6-dicarboxylate => 2-Pyrone-4,6-dicarboxylate. 2-Hydroxy-2-hydropyrone-4,6-dicarboxylate + NAD+ <=> 2-Pyrone-4,6-dicarboxylate + NADH + H+ (R04278, EC 1.1.1.312). Catalysed by 2-hydroxy-4-carboxymuconate semialdehyde hemiacetal dehydrogenase: G9Q38_00580.
  (1E)-4-Oxobut-1-ene-1,2,4-tricarboxylate => 4-Carboxy-4-hydroxy-2-oxoadipate. 4-Carboxy-4-hydroxy-2-oxoadipate <=> (1E)-4-Oxobut-1-ene-1,2,4-tricarboxylate + H2O (R04478, EC 4.2.1.83). Catalysed by 4-oxalomesaconate hydratase: G9Q38_04085.
  4-Carboxy-4-hydroxy-2-oxoadipate <=> Oxaloacetate + Pyruvate (R00350, EC 4.1.3.17). Catalysed by 4-hydroxy-4-methyl-2-oxoglutarate aldolase: ligK.
  (1E)-4-Oxobut-1-ene-1,2,4-tricarboxylate <=> (1E,3E)-4-Hydroxybuta-1,3-diene-1,2,4-tricarboxylate (R07839, EC 5.3.2.8). Catalysed by 4-oxalomesaconate tautomerase: G9Q38_04095.
  2-Hydroxy-2-hydropyrone-4,6-dicarboxylate => 2-Pyrone-4,6-dicarboxylate. 2-Hydroxy-2-hydropyrone-4,6-dicarboxylate + NADP+ <=> 2-Pyrone-4,6-dicarboxylate + NADPH + H+ (R04279, EC 1.1.1.312). Catalysed by 2-hydroxy-4-carboxymuconate semialdehyde hemiacetal dehydrogenase: G9Q38_00580.
  3-Sulfocatechol => 2-Hydroxymuconate. 3-Sulfocatechol + Oxygen + H2O <=> 2-Hydroxymuconate + Sulfite (R07795, EC 1.13.11.2). Catalysed by catechol 2,3-dioxygenase: G9Q38_03600.
  2,6-Dihydroxybenzoate => Resorcinol. 2,6-Dihydroxybenzoate <=> Resorcinol + CO2 (R11353, EC 4.1.1.103). Catalysed by gamma-resorcylate decarboxylase: tsdA (G9Q38_01855).
  Resorcinol => Benzene-1,2,4-triol. Resorcinol + FADH2 + Oxygen <=> Benzene-1,2,4-triol + FAD + H2O (R11348, EC 1.14.14.27). Catalysed by resorcinol 4-hydroxylase (FADH2): G9Q38_01850; resorcinol 4-hydroxylase (FADH2) reductase component: G9Q38_01845.

Name of this pathway: Benzoate degradation - Neopusillimonas aestuarii
KEGG pathway pud00362
Class: Metabolism > Xenobiotics biodegradation and metabolism

Modules complete in this genome:
  Catechol meta-cleavage, catechol => acetyl-CoA / 4-methylcatechol => propanoyl-CoA (M00569)
